Enzyme: Ptk2b
Organism: Mus musculus (translated from human by orthology)
Modification: phosphorylation
Protein name: Protein-tyrosine kinase 2-beta

Substrates and sites (the sources may list a subunit or partner of the modifying enzyme):
- Asap1: Tyr308 [PhosphoSite]; Tyr323 [SIGNOR; PMID 12771146]; Tyr782 [PhosphoSite, SIGNOR; PMID 12771146]
- Atg3: Tyr203 [PhosphoSite]
- Cttn: Tyr421 [PhosphoSite, REACH, SIGNOR, Sparser; PMID 29133485]; Tyr466 [PhosphoSite, SIGNOR, Sparser; PMID 29133485]; Tyr482 [PhosphoSite, SIGNOR, Sparser; PMID 29133485]
- Gja1: Tyr247 [PhosphoSite]; Tyr265 [PhosphoSite]; Tyr267 [PhosphoSite]; Tyr313 [PhosphoSite]
- Id3: Ser5 [PhosphoSite]; Tyr11 [PhosphoSite]; Ser18 [PhosphoSite]; Tyr48 [PhosphoSite]
- Ikbkb: Tyr188 [PhosphoSite]; Tyr199 [PhosphoSite]
- Jak2: Tyr1007 [PhosphoSite]; Tyr1008 [PhosphoSite]
- Lat: Tyr175 [PhosphoSite, Sparser; PMID 28699640]
- Nos3: Tyr656 [PhosphoSite, REACH, SIGNOR, Sparser; PMID 18483407, 19934023, 26184181, 32383522, 33670865]
- Ptk2: Tyr407 [HPRD, KEA, NCI-PID, PhosphoSite, REACH, RLIMS-P, SIGNOR, Sparser; PMID 12960434, 15247219, 16254240, 16760434, 7529876, 9182576]; Tyr438 [HPRD, KEA, NCI-PID, PhosphoSite, REACH, RLIMS-P, SIGNOR, Sparser; PMID 12960434, 15247219, 16254240, 16760434, 7529876, 9182576]
- Ptk2b: Ser375 [HPRD, KEA, PhosphoSite, phosphoELM; PMID 17192257, 18088087, 18691976, 19651622, 20058876]; Tyr402 [HPRD, KEA, PhosphoSite, REACH, RLIMS-P, SIGNOR, phosphoELM; PMID 11420674, 12514172, 15105428, 17205062, 17684059, 8816475, 9560226, 10851022, 11149930, 11602570, 12231407, 15970382, 16414994, 18391070, 18507841, 19680266, 20071509, 20156366, 20180987, 20507587, 21429240, 21859844, 23922106, 23936270, 24718602, 25090023, 25415317, 26084289, 26202465, 26866924, 27086609, 29438996, 9242628]; Tyr579 [HPRD, KEA, PhosphoSite, phosphoELM; PMID 11337490, 17016520, 10085136, 10704819, 12522270]; Tyr580 [HPRD, KEA, PhosphoSite, RLIMS-P, phosphoELM; PMID 11337490, 17016520, 17389395, 10085136, 10704819, 12522270, 16574377]; Ser778 [HPRD, KEA, PhosphoSite; PMID 17192257]; Tyr881 [HPRD, KEA, PhosphoSite, phosphoELM; PMID 10880513, 9560226]
- Pxn: Tyr31 [PhosphoSite, Sparser; PMID 30571746]; Tyr118 [PhosphoSite, REACH, Sparser; PMID 20116462, 22581436, 29438996, 30571746]
- Snca: Tyr125 [HPRD, KEA, PhosphoSite, SIGNOR, phosphoELM; PMID 11162638, 11744621, 12096713, 12893833]
- Src: Tyr418 [NCI-PID, PhosphoSite]; Tyr424 [NCI-PID, PhosphoSite]
- Stim1: Tyr361 [PhosphoSite, REACH, RLIMS-P, Sparser; PMID 28218251]
- Tbk1: Tyr179 [PhosphoSite]; Tyr591 [SIGNOR; PMID 37989995]
- Tgfb1i1: Tyr43 [KEA, PhosphoNetworks; PMID 11856738]; Tyr60 [KEA, PhosphoSite, REACH, RLIMS-P, SIGNOR, Sparser, dbPTM, phosphoELM; PMID 11856738, 10838081, 16183059, 21533080]